Organism: Sorghum bicolor
Source: MapMan bin assignment (PLAZA 5.0)

Genes assigned to this bin (3):
- LOC8060522 (endoplasmic reticulum oxidoreductin-1)
- LOC8075113 (endoplasmic reticulum oxidoreductin-1)
- LOC8085791 (endoplasmic reticulum oxidoreductin-1)

MapMan bin: Protein modification > cysteine disulfide formation > endoplasmic reticulum > thiol-disulfide oxidoreductase (ERO)
Identifier: 18.12.1.1
Parent bin: Protein modification > cysteine disulfide formation > endoplasmic reticulum
